Riboflavin biosynthesis in Roseibium suaedae

Class: Cofactor biosynthesis. Proteins placed by automatic annotation (unreviewed entries).

Sub-pathway: 2-hydroxy-3-oxobutyl phosphate from D-ribulose 5-phosphate
Step 1 of 1: 3,4-dihydroxy-2-butanone-4-phosphate synthase (EC 4.1.99.12). Genes: ribB (SAMN05444272_0744, A0A1M7B6U2)
  D-ribulose 5-phosphate = (2S)-2-hydroxy-3-oxobutyl phosphate + formate + H(+) [RHEA:18457]

Sub-pathway: 5-amino-6-(D-ribitylamino)uracil from GTP
Step 2 of 4: diaminohydroxyphosphoribosylaminopyrimidine deaminase (EC 3.5.4.26); 5-amino-6-(5-phosphoribosylamino)uracil reductase (EC 1.1.1.193). Genes: SAMN05444272_1295 (A0A1M7CWI5)
  2,5-diamino-6-hydroxy-4-(5-phosphoribosylamino)-pyrimidine + H2O + H(+) = 5-amino-6-(5-phospho-D-ribosylamino)uracil + NH4(+) [RHEA:21868]
  5-amino-6-(5-phospho-D-ribitylamino)uracil + NADP(+) = 5-amino-6-(5-phospho-D-ribosylamino)uracil + NADPH + H(+) [RHEA:17845]

Sub-pathway: riboflavin from 2-hydroxy-3-oxobutyl phosphate and 5-amino-6-(D-ribitylamino)uracil
Step 1 of 2: 6,7-dimethyl-8-ribityllumazine synthase (EC 2.5.1.78). Genes: ribH (SAMN05444272_1297, A0A1M7CWM1), ribH (SAMN05444272_1473, A0A1M7F2R1)
  (2S)-2-hydroxy-3-oxobutyl phosphate + 5-amino-6-(D-ribitylamino)uracil = 6,7-dimethyl-8-(1-D-ribityl)lumazine + phosphate + 2 H2O + H(+) [RHEA:26152]
